Organism: Metarhizium robertsii ARSEF 23. Proteins placed by automatic annotation (unreviewed entries).

Member: thymidylate synthase (EC 2.1.1.45). Genes: MAA_07276 (E9F4S7)
  dUMP + (6R)-5,10-methylene-5,6,7,8-tetrahydrofolate = 7,8-dihydrofolate + dTMP [RHEA:12104]

Pathway: dTTP biosynthesis (pyrimidine metabolism) in Metarhizium robertsii ARSEF 23.
